# Cell cycle organisation > DNA replication > preinitiation > origin recognition complex > component ORC6

Organism: Zostera marina
Source: MapMan bin assignment (PLAZA 5.0)

Genes assigned to this bin (1):
- Zosma01g04910

Identifier: 13.2.1.1.6
Parent bin: Cell cycle organisation > DNA replication > preinitiation > origin recognition complex
